Lanosterol biosynthesis in Arachis hypogaea

Class: Terpene metabolism. Proteins placed by automatic annotation (unreviewed entries).

Sub-pathway: lanosterol from farnesyl diphosphate
Step 1 of 3: squalene synthase (EC 2.5.1.21). Genes: Ahy_B03g068045 (A0A445A8H9), Ahy_A07g035452 (A0A445CDW3), Ahy_A07g036233 (A0A445CFL6)
  2 (2E,6E)-farnesyl diphosphate + NADPH + H(+) = squalene + 2 diphosphate + NADP(+) [RHEA:32295]
  2 (2E,6E)-farnesyl diphosphate + NADH + H(+) = squalene + 2 diphosphate + NAD(+) [RHEA:32299]
Step 1 of 3: squalene synthase (EC 2.5.1.21). Genes: Ahy_A03g016341 (A0A445E2Z2)
  2 (2E,6E)-farnesyl diphosphate + NADH + H(+) = squalene + 2 diphosphate + NAD(+) [RHEA:32299]
  2 (2E,6E)-farnesyl diphosphate + NADPH + H(+) = squalene + 2 diphosphate + NADP(+) [RHEA:32295]
Step 2 of 3: squalene monooxygenase (EC 1.14.14.17). Genes: Ahy_B10g100820 (A0A444WXP7), Ahy_B04g069099 (A0A444ZBQ7), Ahy_A10g050911 (A0A445BAW1), Ahy_A06g030790 (A0A445CXG2), Ahy_A04g021494 (A0A445DKI4), Ahy_A03g011765 (A0A445DRM8), Ahy_A02g005787 (A0A445E7X8)
  squalene + reduced [NADPH--hemoprotein reductase] + O2 = (S)-2,3-epoxysqualene + oxidized [NADPH--hemoprotein reductase] + H2O + H(+) [RHEA:25282]
